AGORA2 Anaerostipes caccae ERR171259: Pentose and glucuronate interconversions
Organism: Anaerostipes caccae ERR171259
4 reactions and 8 genes.

1. L-arabinitol:NADP oxidoreductase (ABTOXy), EC 1.1.1.21
   L-arabinitol + Nicotinamide adenine dinucleotide phosphate <=> L-arabinose + proton + Nicotinamide adenine dinucleotide phosphate - reduced  (cytosol)
   Genes: ERR171259.contigs.RAST.CDS.763 or ERR171259.contigs.RAST.CDS.3330 or ERR171259.contigs.RAST.CDS.2363

2. 2-dehydro-3-deoxygluconokinase (DDGLK), EC 2.7.1.178, 2.7.1.45
   2-Dehydro-3-deoxy-D-gluconate + ATP => 2-Dehydro-3-deoxy-D-gluconate 6-phosphate + ADP + proton  (cytosol)
   Genes: ERR171259.contigs.RAST.CDS.3031 or ERR171259.contigs.RAST.CDS.1089

3. L-ribulose-phosphate 4-epimerase (RBP4E), EC 5.1.3.4
   L-Ribulose 5-phosphate <=> D-xylulose 5-phosphate(2-)  (cytosol)
   Genes: ERR171259.contigs.RAST.CDS.1121 or ERR171259.contigs.RAST.CDS.3132 or ERR171259.contigs.RAST.CDS.2925

4. xylose isomerase (XYLI1), EC 5.3.1.5
   aldehydo-D-xylose <=> D-xylulose  (cytosol)

Genes: ERR171259.contigs.RAST.CDS.763, ERR171259.contigs.RAST.CDS.3330, ERR171259.contigs.RAST.CDS.2363, ERR171259.contigs.RAST.CDS.3031, ERR171259.contigs.RAST.CDS.1089, ERR171259.contigs.RAST.CDS.1121, ERR171259.contigs.RAST.CDS.3132, ERR171259.contigs.RAST.CDS.2925